Protein export - Streptomyces alboflavus
KEGG pathway salf03060
Organism: Streptomyces alboflavus (Prokaryotes > Bacteria > Actinomycetota > Streptomyces)
Genes are placed on KEGG's reference pathway by orthology. The organism may not use every step.
Class: Genetic Information Processing > Folding, sorting and degradation

Genes:
* secY (SMD44_05246): putative protein translocase subunit SecY [K03076]
* secE (SMD44_05209): preprotein translocase subunit SecE [K03073]
* secG (SMD44_02098): preprotein translocase subunit SecG [K03075]
* secD (SMD44_01555): preprotein translocase subunit SecD [K03072]
* secDF (SMD44_08437): preprotein translocase subunit SecD [K03072]
* secF (SMD44_01554): preprotein translocase subunit SecF [K03074]
* SMD44_01556: hypothetical protein [K03210]
* yidC (SMD44_03173): membrane protein [K03217]
* yidC (SMD44_04326): protein translocase component YidC [K03217]
* secA (SMD44_03341): preprotein translocase subunit SecA [K03070; EC 7.4.2.8]
* SMD44_06232: signal recognition particle [K03106; EC 3.6.5.4]
* ftsY (SMD44_06226): cell division protein FtsY [K03110]
* SMD44_02335: hypothetical protein [K01551; EC 7.3.2.7, 7.3.-.-]
* tatA (SMD44_01688): preprotein translocase subunit TatA [K03116]
* tatA (SMD44_02713): preprotein translocase subunit TatA [K03116]
* tatB (SMD44_05712): preprotein translocase [K03117]
* tatC (SMD44_01687): membrane protein [K03118]
* lepB (SMD44_06243): signal peptidase [K03100; EC 3.4.21.89]
* lepB (SMD44_06244): signal peptidase I [K03100; EC 3.4.21.89]
* lepB (SMD44_06245): signal peptidase [K03100; EC 3.4.21.89]
* lepB (SMD44_06246): signal peptidase [K03100; EC 3.4.21.89]
* SMD44_02275: hypothetical protein [K03101; EC 3.4.23.36]
